Trehalose biosynthesis in Micromonospora avicenniae

Class: Glycan biosynthesis. Proteins placed by automatic annotation (unreviewed entries).

Member: trehalose-phosphatase (EC 3.1.3.12). Genes: SAMN05444858_10995 (A0A1N7AFL3)
  alpha,alpha-trehalose 6-phosphate + H2O = alpha,alpha-trehalose + phosphate [RHEA:23420]
Other members. Genes: SAMN05444858_11963 (A0A1N7DYJ9)
